# Arginine and proline metabolism - Natrinema zhouii
KEGG pathway nay00330
Organism: Natrinema zhouii (Prokaryotes > Archaea > Methanobacteriota > Natrinema)
Genes are placed on KEGG's reference pathway by orthology. The organism may not use every step.
Class: Metabolism > Amino acid metabolism

[Proline biosynthesis, glutamate => proline (module M00015, complete in this genome)]
Step 1: L-Glutamate => L-Glutamyl 5-phosphate. ATP + L-Glutamate <=> ADP + L-Glutamyl 5-phosphate (R00239, EC 2.7.2.11). Catalysed by glutamate 5-kinase: proB (HYG81_05570).
Step 2: L-Glutamyl 5-phosphate => L-Glutamate 5-semialdehyde. L-Glutamate 5-semialdehyde + Orthophosphate + NADP+ <=> L-Glutamyl 5-phosphate + NADPH + H+ (R03313, EC 1.2.1.41). Catalysed by glutamate-5-semialdehyde dehydrogenase: HYG81_05575.
Step 3: L-Glutamate 5-semialdehyde <=> (S)-1-Pyrroline-5-carboxylate. L-Glutamate 5-semialdehyde <=> (S)-1-Pyrroline-5-carboxylate + H2O (R03314). Non-enzymatic.
Step 4: (S)-1-Pyrroline-5-carboxylate <=> L-Proline. L-Proline + NADP+ <=> (S)-1-Pyrroline-5-carboxylate + NADPH + H+ (R01251, EC 1.5.1.2). Catalysed by pyrroline-5-carboxylate reductase: proC (HYG81_05565).

[Proline metabolism (module M00972, partly present)]
Step 1: L-Ornithine <=> L-Glutamate 5-semialdehyde. Reaction R00667. No gene is listed for this step.
Step 2: L-Glutamate 5-semialdehyde <=> (S)-1-Pyrroline-5-carboxylate. L-Glutamate 5-semialdehyde <=> (S)-1-Pyrroline-5-carboxylate + H2O (R03314). Non-enzymatic.
Step 3: (S)-1-Pyrroline-5-carboxylate <=> L-Proline. L-Proline + NAD+ <=> (S)-1-Pyrroline-5-carboxylate + NADH + H+ (R01248, EC 1.5.1.2). Catalysed by pyrroline-5-carboxylate reductase: proC. Alternatively: Reaction R01251 (proC), as in step 4 of module M00015.
Step 4: L-Proline => (S)-1-Pyrroline-5-carboxylate. L-Proline + Quinone <=> (S)-1-Pyrroline-5-carboxylate + Hydroquinone (R01253, EC 1.5.5.2). Catalysed by proline dehydrogenase: HYG81_07055.

[Polyamine biosynthesis, arginine => agmatine => putrescine => spermidine (module M00133, partly present)]
Step 1: L-Arginine => Agmatine. L-Arginine <=> Agmatine + CO2 (R00566, EC 4.1.1.19). Catalysed by arginine decarboxylase: HYG81_08895, HYG81_21145.
Step 2: Agmatine => Putrescine. Agmatine + H2O <=> Putrescine + Urea (R01157, EC 3.5.3.11). Catalysed by agmatinase: speB (HYG81_08320).
Step 3: New starting compound: S-Adenosyl-L-methionine => S-Adenosylmethioninamine. Reaction R00178. No gene is listed for this step.
Step 4: S-Adenosylmethioninamine + Putrescine => Spermidine. Reaction R01920. No gene is listed for this step.

[GABA biosynthesis, eukaryotes, putrescine => GABA (module M00135, partly present)]
Step 1: Putrescine => N-Acetylputrescine. Reaction R01156. No gene is listed for this step.
Step 2: N-Acetylputrescine => N4-Acetylaminobutanal. N-Acetylputrescine + H2O + Oxygen <=> N4-Acetylaminobutanal + Ammonia + Hydrogen peroxide (R04025, EC 1.4.3.4). Catalysed by monoamine oxidase: HYG81_23865.
Step 3: N4-Acetylaminobutanal => 4-Acetamidobutanoate. N4-Acetylaminobutanal + NAD+ + H2O <=> 4-Acetamidobutanoate + NADH + H+ (R05050, EC 1.2.1.3). Catalysed by aldehyde dehydrogenase (NAD+): HYG81_11860, HYG81_12855, HYG81_16620, HYG81_22840, HYG81_24695, HYG81_06765.
Step 4: 4-Acetamidobutanoate => 4-Aminobutanoate. Reaction R01987. No gene is listed for this step.

[Further reactions]
L-Arginine => L-Ornithine. L-Arginine + H2O <=> L-Ornithine + Urea (R00551, EC 3.5.3.1). Catalysed by arginase: rocF (HYG81_02850).
4-Aminobutyraldehyde => 4-Aminobutanoate. 4-Aminobutyraldehyde + NADP+ + H2O <=> 4-Aminobutanoate + NADPH + H+ (R01986, EC 1.2.1.3). Catalysed by aldehyde dehydrogenase (NAD+): HYG81_11860, HYG81_12855, HYG81_16620, HYG81_22840, HYG81_24695, HYG81_06765.
4-Aminobutyraldehyde => 4-Aminobutanoate. 4-Aminobutyraldehyde + NAD+ + H2O <=> 4-Aminobutanoate + NADH + H+ (R02549, EC 1.2.1.3). Catalysed by aldehyde dehydrogenase (NAD+): HYG81_11860, HYG81_12855, HYG81_16620, HYG81_22840, HYG81_24695, HYG81_06765.
Creatinine <=> Creatine. Creatinine + H2O <=> Creatine (R01884, EC 3.5.2.10). Catalysed by creatinine amidohydrolase: HYG81_14865, HYG81_12845.
N-Methylhydantoin <=> N-Carbamoylsarcosine. ATP + N-Methylhydantoin + 2 H2O <=> ADP + Orthophosphate + N-Carbamoylsarcosine (R03187, EC 3.5.2.14). Catalysed by N-methylhydantoinase A: HYG81_09325, HYG81_21645; N-methylhydantoinase B: HYG81_09330, HYG81_21640.
L-1-Pyrroline-3-hydroxy-5-carboxylate => Hydroxyproline. Hydroxyproline + NAD+ <=> L-1-Pyrroline-3-hydroxy-5-carboxylate + NADH + H+ (R03291, EC 1.5.1.2). Catalysed by pyrroline-5-carboxylate reductase: proC.
L-1-Pyrroline-3-hydroxy-5-carboxylate => Hydroxyproline. Hydroxyproline + NADP+ <=> L-1-Pyrroline-3-hydroxy-5-carboxylate + NADPH + H+ (R03293, EC 1.5.1.2). Catalysed by pyrroline-5-carboxylate reductase: proC.
L-erythro-4-Hydroxyglutamate => (4R)-4-Hydroxy-2-oxoglutarate. L-erythro-4-Hydroxyglutamate + 2-Oxoglutarate <=> (4R)-4-Hydroxy-2-oxoglutarate + L-Glutamate (R05052, EC 2.6.1.1). Catalysed by aspartate aminotransferase: HYG81_17220, HYG81_02405, HYG81_03205.

[Modules complete in this genome]
Proline biosynthesis, glutamate => proline (M00015)
